Protoheme biosynthesis in Streptomyces uncialis

Class: Porphyrin-containing compound metabolism. Proteins placed by automatic annotation (unreviewed entries).

Member: coproporphyrinogen III oxidase (coproporphyrin-forming) (EC 1.3.3.15). Genes: AB852_18110 (A0A1Q4V6R7), AB852_05885 (A0A1Q4VEF9)
  coproporphyrinogen III + 3 O2 = coproporphyrin III + 3 H2O2 [RHEA:43436]
Member: coproporphyrin ferrochelatase (EC 4.99.1.9). Genes: cpfC (AB852_17440, A0A1Q4V686)
  Fe-coproporphyrin III + 2 H(+) = coproporphyrin III + Fe(2+) [RHEA:49572]
